Pathway: Valine, leucine and isoleucine biosynthesis - Corynebacterium suedekumii
KEGG pathway csue00290
Organism: Corynebacterium suedekumii (Prokaryotes > Bacteria > Actinomycetota > Corynebacterium)
Derived from the reference map by orthology, which does not show that the pathway is active here.
Only part of this genome's gene assignments is listed here.
Class: Metabolism > Amino acid metabolism

Valine/isoleucine biosynthesis, pyruvate => valine / 2-oxobutanoate => isoleucine (module M00019, complete in this genome):
1) Pyruvate => (S)-2-Acetolactate. (S)-2-Acetolactate + CO2 <=> 2 Pyruvate (R00226, EC 2.2.1.6). Catalysed by acetolactate synthase I/III small subunit: ilvN (QP029_10070).
2) (S)-2-Acetolactate <=> 3-Hydroxy-3-methyl-2-oxobutanoic acid (R05071, EC 1.1.1.86). Catalysed by ketol-acid reductoisomerase: ilvC (QP029_10075).
3) 3-Hydroxy-3-methyl-2-oxobutanoic acid <=> (R)-2,3-Dihydroxy-3-methylbutanoate. (R)-2,3-Dihydroxy-3-methylbutanoate + NADP+ <=> 3-Hydroxy-3-methyl-2-oxobutanoic acid + NADPH + H+ (R04440, EC 1.1.1.86). Catalysed by ketol-acid reductoisomerase: ilvC.
Alternative to steps 2-3: (S)-2-Acetolactate => (R)-2,3-Dihydroxy-3-methylbutanoate. (R)-2,3-Dihydroxy-3-methylbutanoate + NADP+ <=> (S)-2-Acetolactate + NADPH + H+ (R04439, EC 1.1.1.86). Catalysed by ketol-acid reductoisomerase: ilvC.
4) (R)-2,3-Dihydroxy-3-methylbutanoate => 3-Methyl-2-oxobutanoic acid. (R)-2,3-Dihydroxy-3-methylbutanoate <=> 3-Methyl-2-oxobutanoic acid + H2O (R04441, EC 4.2.1.9). Catalysed by dihydroxy-acid dehydratase: ilvD (QP029_01275), ilvD (QP029_10050).
5) 3-Methyl-2-oxobutanoic acid => L-Valine. Reaction R01214.
6) New starting compound: 2-Oxobutanoate => (S)-2-Aceto-2-hydroxybutanoate. Pyruvate + 2-Oxobutanoate <=> (S)-2-Aceto-2-hydroxybutanoate + CO2 (R08648, EC 2.2.1.6). Catalysed by acetolactate synthase I/III small subunit: ilvN.
7) (S)-2-Aceto-2-hydroxybutanoate <=> (R)-3-Hydroxy-3-methyl-2-oxopentanoate (R05069, EC 1.1.1.86). Catalysed by ketol-acid reductoisomerase: ilvC.
8) (R)-3-Hydroxy-3-methyl-2-oxopentanoate <=> (R)-2,3-Dihydroxy-3-methylpentanoate. (R)-2,3-Dihydroxy-3-methylpentanoate + NADP+ <=> (R)-3-Hydroxy-3-methyl-2-oxopentanoate + NADPH + H+ (R05068, EC 1.1.1.86). Catalysed by ketol-acid reductoisomerase: ilvC.
9) (R)-2,3-Dihydroxy-3-methylpentanoate => (S)-3-Methyl-2-oxopentanoic acid. (R)-2,3-Dihydroxy-3-methylpentanoate <=> (S)-3-Methyl-2-oxopentanoic acid + H2O (R05070, EC 4.2.1.9). Catalysed by dihydroxy-acid dehydratase: ilvD.
10) (S)-3-Methyl-2-oxopentanoic acid => L-Isoleucine. Reaction R02199.

Leucine biosynthesis, 2-oxoisovalerate => 2-oxoisocaproate (module M00432, complete in this genome):
1) 3-Methyl-2-oxobutanoic acid + Acetyl-CoA => alpha-Isopropylmalate. alpha-Isopropylmalate + CoA <=> Acetyl-CoA + 3-Methyl-2-oxobutanoic acid + H2O (R01213, EC 2.3.3.13). Catalysed by 2-isopropylmalate synthase: leuA (QP029_04925).
2) alpha-Isopropylmalate <=> (2R,3S)-3-Isopropylmalate. alpha-Isopropylmalate <=> 2-Isopropylmaleate + H2O (R03968, EC 4.2.1.33). Catalysed by 3-isopropylmalate/(R)-2-methylmalate dehydratase large subunit: leuC (QP029_10230); 3-isopropylmalate/(R)-2-methylmalate dehydratase small subunit: leuD (QP029_10235). Then: (2R,3S)-3-Isopropylmalate <=> 2-Isopropylmaleate + H2O (R04001, EC 4.2.1.33). Catalysed by 3-isopropylmalate/(R)-2-methylmalate dehydratase large subunit: leuC; 3-isopropylmalate/(R)-2-methylmalate dehydratase small subunit: leuD.
3) (2R,3S)-3-Isopropylmalate => 4-Methyl-2-oxopentanoate. Reaction R04426 then R01652.

Further reactions:
L-Threonine => 2-Oxobutanoate. L-Threonine <=> 2-Oxobutanoate + Ammonia (R00996, EC 4.3.1.19). Catalysed by threonine dehydratase: ilvA (QP029_12960).
(R)-2-Methylmalate => 2-Methylmaleate. (R)-2-Methylmalate <=> 2-Methylmaleate + H2O (R03896, EC 4.2.1.35). Catalysed by 3-isopropylmalate/(R)-2-methylmalate dehydratase large subunit: leuC; 3-isopropylmalate/(R)-2-methylmalate dehydratase small subunit: leuD.
2-Methylmaleate => D-erythro-3-Methylmalate. 2-Methylmaleate + H2O <=> D-erythro-3-Methylmalate (R03898, EC 4.2.1.35). Catalysed by 3-isopropylmalate/(R)-2-methylmalate dehydratase large subunit: leuC; 3-isopropylmalate/(R)-2-methylmalate dehydratase small subunit: leuD.
3-Methyl-2-oxobutanoic acid <=> L-Valine. L-Valine + Pyruvate <=> 3-Methyl-2-oxobutanoic acid + L-Alanine (R01215, EC 2.6.1.66). Catalysed by alanine-synthesizing transaminase: QP029_02990.

Modules complete in this genome:
Valine/isoleucine biosynthesis, pyruvate => valine / 2-oxobutanoate => isoleucine (M00019)
Isoleucine biosynthesis, threonine => 2-oxobutanoate => isoleucine (M00570)
Leucine biosynthesis, 2-oxoisovalerate => 2-oxoisocaproate (M00432)
